Galactose metabolism in Pleomorphomonas diazotrophica

Class: Carbohydrate metabolism. Proteins placed by automatic annotation (unreviewed entries).

Member: galactokinase (EC 2.7.1.6). Genes: galK (CXZ10_05215, A0A2N3M2L6)
  alpha-D-galactose + ATP = alpha-D-galactose 1-phosphate + ADP + H(+) [RHEA:13553]
Member: UDP-glucose--hexose-1-phosphate uridylyltransferase (EC 2.7.7.12). Genes: CXZ10_05220 (A0A1I4QCY1)
  alpha-D-galactose 1-phosphate + UDP-alpha-D-glucose = alpha-D-glucose 1-phosphate + UDP-alpha-D-galactose [RHEA:13989]
Member: UDP-glucose 4-epimerase (EC 5.1.3.2). Genes: galE (CXZ10_13810, A0A1I4SRM0)
  UDP-alpha-D-glucose = UDP-alpha-D-galactose [RHEA:22168]
